EMBL GEMs Desulfotomaculum putei DSM 12395: Lipopolysaccharide Biosynthesis / Recycling
Organism: Desulfotomaculum putei DSM 12395
4 reactions.
The model file names no subsystems; reactions are grouped by the subsystem or pathway that their identifiers have in BiGG, VMH, KEGG or MetaCyc, so a group may be only a fragment of its pathway.

1. Galactosyltransferase LPS O antigen biosynthesis (OGLT)
   Undecaprenyl phosphate + UDPgalactose → UMP + Undecaprenyl-diphosphate-galactose  (cytosol)

2. Rhamnosyl transferase LPS O antigen biosynthesis (ORLT)
   DTDP-L-rhamnose + Undecaprenyl-diphosphate-galactose → DTDP + H+ + Undecaprenyl-diphosphate-galactose-rhamnose  (cytosol)

3. Mannosyl transferase LPS O antigen biosynthesis (OMLT)
   GDP-D-mannose + Undecaprenyl-diphosphate-galactose-rhamnose → GDP + H+ + Undecaprenyl-diphosphate-galactose-rhamnose-mannose  (cytosol)

4. Abequosyl transferase LPS O antigen biosynthesis (OALT)
   Undecaprenyl-diphosphate-galactose-rhamnose-mannose + CDP-abequose → CDP + H+ + Undecaprenyl diphosphate galactose-rhamnose-mannose-abequose  (cytosol)